MapMan bin: Amino acid metabolism > biosynthesis > aspartate family > aspartate-derived amino acids > isoleucine > ketol-acid reductoisomerase
Species: Fragaria vesca
Database: MapMan bin assignment (PLAZA 5.0)
Identifier: 4.1.2.2.8.4
Parent bin: Amino acid metabolism > biosynthesis > aspartate family > aspartate-derived amino acids > isoleucine

Genes assigned to this bin (1):
- FvH4_6g27150
